Organism: Cyanidiococcus yangmingshanensis. Proteins placed by automatic annotation (unreviewed entries).

Sub-pathway: alpha-D-mannose 1-phosphate from D-fructose 6-phosphate
Step 1 of 2: mannose-6-phosphate isomerase (EC 5.3.1.8). Genes: F1559_003945 (A0A7J7ILC0)
  D-mannose 6-phosphate = D-fructose 6-phosphate [RHEA:12356]
Step 2 of 2: phosphomannomutase (EC 5.4.2.8). Genes: F1559_003735 (A0A7J7IQH9)
  alpha-D-mannose 1-phosphate = D-mannose 6-phosphate [RHEA:11140]

Not placed at a step:
Other members. Genes: F1559_002283 (A0A7J7IKJ6)

Pathway: GDP-alpha-D-mannose biosynthesis (nucleotide-sugar biosynthesis) in Cyanidiococcus yangmingshanensis.
